D-alanine biosynthesis in Acinetobacter defluvii

Class: Amino-acid biosynthesis. Proteins placed by automatic annotation (unreviewed entries).

Sub-pathway: D-alanine from L-alanine
Step 1 of 1: alanine racemase (EC 5.1.1.1). Genes: alr (DJ533_07490, A0A2S2FBR3)
  L-alanine = D-alanine [RHEA:20249]
